A KEGG organism pathway
Organism: Marinomonas rhizomae (Prokaryotes > Bacteria > other Gammaproteobacteria > Marinomonas)
Projected from a reference pathway through KEGG orthologs, so not all of it need apply to this organism.
Only part of this genome's gene assignments is listed here.

Interactions and regulation (reference wiring, genes placed by orthology):
* Key: -> activation, -| inhibition, => induced expression, =| repressed expression, --- binding, -+- dissociation, ..> indirect effect, -/- lost interaction, ... state change.
* luxS is linked to R-THMF (relation type not given)

Genes:
* ribA (KDW99_11290): GTP cyclohydrolase II [K01497; EC 3.5.4.25]
* KDW99_13325: AMP-binding protein [K01897; EC 6.2.1.3]
* livM (KDW99_17535): branched-chain amino acid transport system permease protein [K01998]
* secA (KDW99_11895): preprotein translocase subunit SecA [K03070; EC 7.4.2.8]
* secB (KDW99_17605): protein-export chaperone SecB [K03071]
* secE (KDW99_19455): preprotein translocase subunit SecE [K03073]
* secG (KDW99_16510): preprotein translocase subunit SecG [K03075]
* secY (KDW99_19290): preprotein translocase subunit SecY [K03076]
* ffh (KDW99_03815): signal recognition particle subunit SRP54 [K03106; EC 3.6.5.4]
* ftsY (KDW99_19680): fused signal recognition particle receptor [K03110]
* yajC (KDW99_12100): preprotein translocase subunit YajC [K03210]
* yidC (KDW99_20390): YidC/Oxa1 family membrane protein insertase [K03217]
* hfq (KDW99_12025): host factor-I protein [K03666]
* luxS (KDW99_05715): S-ribosylhomocysteine lyase [K07173; EC 4.4.1.21]
* KDW99_13115: DMT family transporter [K09936]
* oppF (KDW99_20065): oligopeptide transport system ATP-binding protein [K10823]
* ribD (KDW99_18385): diaminohydroxyphosphoribosylaminopyrimidine deaminase / 5-amino-6-(5-phosphoribosylamino)uracil reductase [K11752; EC 3.5.4.26, 1.1.1.193]
* oppB (KDW99_20050): oligopeptide transport system permease protein [K15581]
* oppC (KDW99_20055): oligopeptide transport system permease protein [K15582]

Name of this pathway: Quorum sensing - Marinomonas rhizomae
KEGG pathway mrhi02024
Class: Cellular Processes > Cellular community - prokaryotes

Quorum sensing (QS) is a regulatory system that allows bacteria to share information about cell density and adjust gene expression accordingly. All QS bacteria produce and release chemical signal molecules called autoinducers (AIs) that increase in concentration as a function of cell density. The most commonly studied AIs belong to one of the following three categories: acylated homoserine lactones, also referred to as AI-1, used by Gram-negative bacteria; peptide signals, used by Gram-positive bacteria; and AI-2, used by both Gram-negative and Gram-positive bacteria. QS can be divided into at least 4 steps: production of AIs by the bacterial cell; release of AIs, either actively or passively, into the surrounding environment; recognition of AIs by specific receptors; and leading to changes in gene regulation once they exceed a threshold concentration. The processes controlled by QS include virulence, competence, conjugation, antibiotic production, motility, sporulation, and biofilm formation.
